Pyrimidine catabolism in Defluviimonas indica DSM 24802
Subsystem of EMBL GEMs Defluviimonas indica DSM 24802, a genome-scale metabolic model of Defluviimonas indica DSM 24802. It holds 3 reactions and 3 genes.
The model file names no subsystems; reactions are grouped by the subsystem or pathway that their identifiers have in BiGG, VMH, KEGG or MetaCyc, so a group may be only a fragment of its pathway.

- 5,6-dihydrouracil + H2O → H+ + N-Carbamoyl-beta-alanine in the cytosol. Dihydropyrimidinase (5,6-dihydrouracil) (EC 3.5.2.2), encoded by WP_035838451.1.
- 2 H+ + H2O + N-Carbamoyl-beta-alanine → Beta-Alanine + CO2 + Ammonium in the cytosol. B-ureidopropionase (EC 3.5.1.6), encoded by WP_035838443.1.
- 5,6-dihydrouracil + NADP+ ⇌ H+ + NADPH + Uracil in the cytosol. Dihydrouracil dehydrogenase (NADP) (EC 1.3.1.2), encoded by WP_035837635.1.